PEQU_12493 targets (part 2 of 2)
Phalaenopsis equestris, PlantRegMap

Genes with the motif in their promoter, continued:
PEQU_17720, PEQU_17721, PEQU_17728, PEQU_17759, PEQU_17760, PEQU_17761, PEQU_17763, PEQU_17771, PEQU_17782, PEQU_17787, PEQU_17789, PEQU_17791, PEQU_17804, PEQU_17814, PEQU_17816, PEQU_17823, PEQU_17825, PEQU_17828, PEQU_17843, PEQU_17855, PEQU_17867, PEQU_17870, PEQU_17871, PEQU_17881, PEQU_17887,
PEQU_17899, PEQU_17901, PEQU_17925, PEQU_17930, PEQU_17941, PEQU_17945, PEQU_17946, PEQU_17955, PEQU_17957, PEQU_17959, PEQU_17960, PEQU_17961, PEQU_17973, PEQU_17977, PEQU_17988, PEQU_17989, PEQU_17993, PEQU_18002, PEQU_18008, PEQU_18016, PEQU_18020, PEQU_18027, PEQU_18034, PEQU_18045, PEQU_18071,
PEQU_18075, PEQU_18080, PEQU_18081, PEQU_18089, PEQU_18092, PEQU_18094, PEQU_18096, PEQU_18125, PEQU_18130, PEQU_18177, PEQU_18194, PEQU_18195, PEQU_18209, PEQU_18211, PEQU_18213, PEQU_18214, PEQU_18225, PEQU_18227, PEQU_18237, PEQU_18251, PEQU_18258, PEQU_18261, PEQU_18262, PEQU_18266, PEQU_18267,
PEQU_18270, PEQU_18271, PEQU_18274, PEQU_18283, PEQU_18287, PEQU_18297, PEQU_18311, PEQU_18321, PEQU_18325, PEQU_18332, PEQU_18334, PEQU_18340, PEQU_18341, PEQU_18349, PEQU_18355, PEQU_18359, PEQU_18374, PEQU_18376, PEQU_18401, PEQU_18408, PEQU_18412, PEQU_18416, PEQU_18434, PEQU_18457, PEQU_18458,
PEQU_18475, PEQU_18501, PEQU_18509, PEQU_18510, PEQU_18524, PEQU_18532, PEQU_18538, PEQU_18543, PEQU_18565, PEQU_18570, PEQU_18573, PEQU_18584, PEQU_18585, PEQU_18586, PEQU_18587, PEQU_18592, PEQU_18602, PEQU_18622, PEQU_18627, PEQU_18640, PEQU_18649, PEQU_18652, PEQU_18657, PEQU_18659, PEQU_18668,
PEQU_18673, PEQU_18694, PEQU_18700, PEQU_18719, PEQU_18746, PEQU_18757, PEQU_18766, PEQU_18768, PEQU_18780, PEQU_18791, PEQU_18793, PEQU_18797, PEQU_18798, PEQU_18802, PEQU_18817, PEQU_18818, PEQU_18827, PEQU_18850, PEQU_18854, PEQU_18858, PEQU_18869, PEQU_18889, PEQU_18893, PEQU_18894, PEQU_18903,
PEQU_18906, PEQU_18914, PEQU_18918, PEQU_18922, PEQU_18941, PEQU_18942, PEQU_18943, PEQU_18949, PEQU_18980, PEQU_18987, PEQU_19000, PEQU_19052, PEQU_19058, PEQU_19066, PEQU_19068, PEQU_19072, PEQU_19075, PEQU_19076, PEQU_19087, PEQU_19111, PEQU_19138, PEQU_19146, PEQU_19170, PEQU_19173, PEQU_19242,
PEQU_19265, PEQU_19268, PEQU_19280, PEQU_19301, PEQU_19305, PEQU_19328, PEQU_19335, PEQU_19337, PEQU_19346, PEQU_19348, PEQU_19357, PEQU_19361, PEQU_19363, PEQU_19366, PEQU_19378, PEQU_19379, PEQU_19384, PEQU_19388, PEQU_19390, PEQU_19401, PEQU_19415, PEQU_19417, PEQU_19427, PEQU_19428, PEQU_19462,
PEQU_19465, PEQU_19467, PEQU_19471, PEQU_19473, PEQU_19475, PEQU_19502, PEQU_19504, PEQU_19535, PEQU_19538, PEQU_19543, PEQU_19552, PEQU_19554, PEQU_19562, PEQU_19564, PEQU_19572, PEQU_19586, PEQU_19593, PEQU_19595, PEQU_19610, PEQU_19612, PEQU_19618, PEQU_19630, PEQU_19648, PEQU_19650, PEQU_19661,
PEQU_19667, PEQU_19668, PEQU_19681, PEQU_19691, PEQU_19692, PEQU_19715, PEQU_19729, PEQU_19740, PEQU_19743, PEQU_19762, PEQU_19775, PEQU_19798, PEQU_19799, PEQU_19818, PEQU_19821, PEQU_19826, PEQU_19834, PEQU_19836, PEQU_19837, PEQU_19842, PEQU_19845, PEQU_19868, PEQU_19871, PEQU_19891, PEQU_19896,
PEQU_19928, PEQU_19945, PEQU_19955, PEQU_19956, PEQU_19961, PEQU_19977, PEQU_20004, PEQU_20011, PEQU_20013, PEQU_20017, PEQU_20025, PEQU_20030, PEQU_20044, PEQU_20050, PEQU_20063, PEQU_20070, PEQU_20076, PEQU_20080, PEQU_20087, PEQU_20094, PEQU_20097, PEQU_20107, PEQU_20110, PEQU_20115, PEQU_20128,
PEQU_20131, PEQU_20138, PEQU_20191, PEQU_20207, PEQU_20212, PEQU_20217, PEQU_20263, PEQU_20279, PEQU_20332, PEQU_20335, PEQU_20351, PEQU_20352, PEQU_20369, PEQU_20371, PEQU_20377, PEQU_20384, PEQU_20390, PEQU_20393, PEQU_20395, PEQU_20396, PEQU_20404, PEQU_20438, PEQU_20450, PEQU_20451, PEQU_20453,
PEQU_20463, PEQU_20468, PEQU_20471, PEQU_20476, PEQU_20477, PEQU_20490, PEQU_20494, PEQU_20497, PEQU_20509, PEQU_20514, PEQU_20549, PEQU_20551, PEQU_20559, PEQU_20561, PEQU_20563, PEQU_20573, PEQU_20615, PEQU_20617, PEQU_20619, PEQU_20622, PEQU_20626, PEQU_20634, PEQU_20646, PEQU_20653, PEQU_20656,
PEQU_20664, PEQU_20671, PEQU_20781, PEQU_20792, PEQU_20794, PEQU_20804, PEQU_20822, PEQU_20831, PEQU_20833, PEQU_20834, PEQU_20837, PEQU_20857, PEQU_20864, PEQU_20865, PEQU_20868, PEQU_20878, PEQU_20884, PEQU_20893, PEQU_20907, PEQU_20912, PEQU_20923, PEQU_20926, PEQU_20937, PEQU_20940, PEQU_20958,
PEQU_20980, PEQU_20984, PEQU_20987, PEQU_21027, PEQU_21044, PEQU_21049, PEQU_21054, PEQU_21061, PEQU_21062, PEQU_21079, PEQU_21086, PEQU_21100, PEQU_21110, PEQU_21120, PEQU_21154, PEQU_21174, PEQU_21177, PEQU_21180, PEQU_21191, PEQU_21203, PEQU_21211, PEQU_21221, PEQU_21223, PEQU_21229, PEQU_21239,
PEQU_21252, PEQU_21265, PEQU_21270, PEQU_21293, PEQU_21299, PEQU_21306, PEQU_21313, PEQU_21315, PEQU_21337, PEQU_21346, PEQU_21352, PEQU_21357, PEQU_21402, PEQU_21403, PEQU_21413, PEQU_21415, PEQU_21434, PEQU_21442, PEQU_21445, PEQU_21453, PEQU_21454, PEQU_21457, PEQU_21458, PEQU_21477, PEQU_21478,
PEQU_21483, PEQU_21490, PEQU_21495, PEQU_21501, PEQU_21502, PEQU_21510, PEQU_21515, PEQU_21519, PEQU_21520, PEQU_21521, PEQU_21523, PEQU_21533, PEQU_21548, PEQU_21554, PEQU_21559, PEQU_21573, PEQU_21588, PEQU_21631, PEQU_21633, PEQU_21669, PEQU_21687, PEQU_21694, PEQU_21699, PEQU_21700, PEQU_21713,
PEQU_21718, PEQU_21760, PEQU_21808, PEQU_21810, PEQU_21812, PEQU_21813, PEQU_21815, PEQU_21820, PEQU_21831, PEQU_21836, PEQU_21839, PEQU_21850, PEQU_21851, PEQU_21852, PEQU_21854, PEQU_21856, PEQU_21859, PEQU_21865, PEQU_21870, PEQU_21875, PEQU_21893, PEQU_21901, PEQU_21902, PEQU_21909, PEQU_21914,
PEQU_21915, PEQU_21916, PEQU_21919, PEQU_21940, PEQU_21959, PEQU_22005, PEQU_22008, PEQU_22025, PEQU_22027, PEQU_22036, PEQU_22045, PEQU_22046, PEQU_22048, PEQU_22052, PEQU_22089, PEQU_22100, PEQU_22104, PEQU_22106, PEQU_22147, PEQU_22163, PEQU_22169, PEQU_22173, PEQU_22211, PEQU_22276, PEQU_22285,
PEQU_22286, PEQU_22290, PEQU_22292, PEQU_22294, PEQU_22295, PEQU_22298, PEQU_22303, PEQU_22307, PEQU_22321, PEQU_22324, PEQU_22334, PEQU_22336, PEQU_22352, PEQU_22359, PEQU_22381, PEQU_22407, PEQU_22413, PEQU_22417, PEQU_22421, PEQU_22429, PEQU_22433, PEQU_22439, PEQU_22444, PEQU_22445, PEQU_22467,
PEQU_22471, PEQU_22483, PEQU_22508, PEQU_22534, PEQU_22556, PEQU_22561, PEQU_22581, PEQU_22592, PEQU_22593, PEQU_22595, PEQU_22603, PEQU_22604, PEQU_22614, PEQU_22644, PEQU_22675, PEQU_22687, PEQU_22688, PEQU_22699, PEQU_22703, PEQU_22710, PEQU_22724, PEQU_22730, PEQU_22748, PEQU_22769, PEQU_22772,
PEQU_22780, PEQU_22793, PEQU_22816, PEQU_22819, PEQU_22823, PEQU_22841, PEQU_22889, PEQU_22891, PEQU_22893, PEQU_22901, PEQU_22907, PEQU_22929, PEQU_22935, PEQU_22947, PEQU_22948, PEQU_22949, PEQU_22955, PEQU_22968, PEQU_22978, PEQU_22991, PEQU_23001, PEQU_23002, PEQU_23004, PEQU_23019, PEQU_23033,
PEQU_23041, PEQU_23062, PEQU_23067, PEQU_23073, PEQU_23109, PEQU_23113, PEQU_23153, PEQU_23154, PEQU_23172, PEQU_23185, PEQU_23209, PEQU_23215, PEQU_23222, PEQU_23224, PEQU_23228, PEQU_23234, PEQU_23246, PEQU_23248, PEQU_23263, PEQU_23270, PEQU_23271, PEQU_23272, PEQU_23274, PEQU_23276, PEQU_23277,
PEQU_23279, PEQU_23281, PEQU_23284, PEQU_23294, PEQU_23295, PEQU_23299, PEQU_23309, PEQU_23342, PEQU_23347, PEQU_23359, PEQU_23367, PEQU_23373, PEQU_23382, PEQU_23384, PEQU_23389, PEQU_23409, PEQU_23420, PEQU_23425, PEQU_23426, PEQU_23427, PEQU_23454, PEQU_23487, PEQU_23496, PEQU_23510, PEQU_23536,
PEQU_23545, PEQU_23552, PEQU_23574, PEQU_23587, PEQU_23589, PEQU_23590, PEQU_23591, PEQU_23592, PEQU_23594, PEQU_23597, PEQU_23598, PEQU_23599, PEQU_23601, PEQU_23602, PEQU_23618, PEQU_23620, PEQU_23641, PEQU_23646, PEQU_23664, PEQU_23676, PEQU_23678, PEQU_23682, PEQU_23690, PEQU_23696, PEQU_23697,
PEQU_23698, PEQU_23700, PEQU_23710, PEQU_23712, PEQU_23721, PEQU_23725, PEQU_23726, PEQU_23748, PEQU_23758, PEQU_23764, PEQU_23800, PEQU_23803, PEQU_23805, PEQU_23815, PEQU_23825, PEQU_23857, PEQU_23859, PEQU_23866, PEQU_23870, PEQU_23886, PEQU_23928, PEQU_23929, PEQU_23940, PEQU_23974, PEQU_23979,
PEQU_23991, PEQU_24009, PEQU_24035, PEQU_24037, PEQU_24039, PEQU_24046, PEQU_24063, PEQU_24096, PEQU_24103, PEQU_24119, PEQU_24137, PEQU_24142, PEQU_24151, PEQU_24230, PEQU_24251, PEQU_24258, PEQU_24267, PEQU_24335, PEQU_24336, PEQU_24356, PEQU_24360, PEQU_24365, PEQU_24387, PEQU_24421, PEQU_24467,
PEQU_24479, PEQU_24484, PEQU_24487, PEQU_24506, PEQU_24510, PEQU_24511, PEQU_24524, PEQU_24530, PEQU_24551, PEQU_24566, PEQU_24574, PEQU_24582, PEQU_24598, PEQU_24636, PEQU_24643, PEQU_24681, PEQU_24695, PEQU_24698, PEQU_24730, PEQU_24764, PEQU_24778, PEQU_24802, PEQU_24808, PEQU_24812, PEQU_24827,
PEQU_24831, PEQU_24832, PEQU_24847, PEQU_24857, PEQU_24861, PEQU_24872, PEQU_24933, PEQU_24941, PEQU_24944, PEQU_24961, PEQU_24962, PEQU_24963, PEQU_24990, PEQU_25010, PEQU_25029, PEQU_25032, PEQU_25038, PEQU_25048, PEQU_25049, PEQU_25067, PEQU_25081, PEQU_25090, PEQU_25102, PEQU_25113, PEQU_25118,
PEQU_25119, PEQU_25124, PEQU_25127, PEQU_25143, PEQU_25157, PEQU_25169, PEQU_25176, PEQU_25183, PEQU_25184, PEQU_25197, PEQU_25199, PEQU_25200, PEQU_25207, PEQU_25221, PEQU_25224, PEQU_25253, PEQU_25255, PEQU_25269, PEQU_25323, PEQU_25416, PEQU_25425, PEQU_25433, PEQU_25435, PEQU_25451, PEQU_25452,
PEQU_25459, PEQU_25463, PEQU_25468, PEQU_25482, PEQU_25489, PEQU_25511, PEQU_25533, PEQU_25550, PEQU_25567, PEQU_25571, PEQU_25574, PEQU_25577, PEQU_25582, PEQU_25584, PEQU_25607, PEQU_25609, PEQU_25612, PEQU_25641, PEQU_25658, PEQU_25667, PEQU_25674, PEQU_25685, PEQU_25692, PEQU_25696, PEQU_25729,
PEQU_25735, PEQU_25742, PEQU_25743, PEQU_25745, PEQU_25751, PEQU_25768, PEQU_25778, PEQU_25788, PEQU_25790, PEQU_25793, PEQU_25811, PEQU_25813, PEQU_25829, PEQU_25833, PEQU_25836, PEQU_25837, PEQU_25840, PEQU_25842, PEQU_25857, PEQU_25868, PEQU_25869, PEQU_25875, PEQU_25890, PEQU_25894, PEQU_25903,
PEQU_25913, PEQU_25914, PEQU_25915, PEQU_25920, PEQU_25922, PEQU_25926, PEQU_25936, PEQU_25941, PEQU_25942, PEQU_25946, PEQU_25957, PEQU_25991, PEQU_25992, PEQU_25994, PEQU_25998, PEQU_26049, PEQU_26059, PEQU_26065, PEQU_26080, PEQU_26086, PEQU_26087, PEQU_26106, PEQU_26115, PEQU_26117, PEQU_26119,
PEQU_26131, PEQU_26133, PEQU_26147, PEQU_26172, PEQU_26179, PEQU_26183, PEQU_26186, PEQU_26193, PEQU_26197, PEQU_26210, PEQU_26215, PEQU_26222, PEQU_26223, PEQU_26224, PEQU_26228, PEQU_26230, PEQU_26233, PEQU_26234, PEQU_26243, PEQU_26254, PEQU_26263, PEQU_26265, PEQU_26266, PEQU_26267, PEQU_26286,
PEQU_26299, PEQU_26300, PEQU_26301, PEQU_26308, PEQU_26333, PEQU_26340, PEQU_26343, PEQU_26378, PEQU_26389, PEQU_26401, PEQU_26407, PEQU_26411, PEQU_26419, PEQU_26433, PEQU_26445, PEQU_26448, PEQU_26450, PEQU_26451, PEQU_26454, PEQU_26459, PEQU_26461, PEQU_26462, PEQU_26464, PEQU_26466, PEQU_26482,
PEQU_26483, PEQU_26485, PEQU_26495, PEQU_26524, PEQU_26545, PEQU_26553, PEQU_26559, PEQU_26561, PEQU_26569, PEQU_26617, PEQU_26632, PEQU_26645, PEQU_26653, PEQU_26658, PEQU_26660, PEQU_26680, PEQU_26687, PEQU_26697, PEQU_26703, PEQU_26719, PEQU_26729, PEQU_26731, PEQU_26739, PEQU_26740, PEQU_26741,
PEQU_26745, PEQU_26751, PEQU_26791, PEQU_26793, PEQU_26795, PEQU_26820, PEQU_26821, PEQU_26842, PEQU_26855, PEQU_26864, PEQU_26873, PEQU_26878, PEQU_26884, PEQU_26887, PEQU_26896, PEQU_26902, PEQU_26928, PEQU_26934, PEQU_26940, PEQU_26956, PEQU_26966, PEQU_26976, PEQU_26978, PEQU_26980, PEQU_26982,
PEQU_26984, PEQU_26991, PEQU_26993, PEQU_27010, PEQU_27020, PEQU_27041, PEQU_27046, PEQU_27072, PEQU_27079, PEQU_27084, PEQU_27094, PEQU_27103, PEQU_27112, PEQU_27123, PEQU_27130, PEQU_27133, PEQU_27147, PEQU_27178, PEQU_27187, PEQU_27192, PEQU_27206, PEQU_27232, PEQU_27253, PEQU_27270, PEQU_27276,
PEQU_27295, PEQU_27313, PEQU_27321, PEQU_27322, PEQU_27350, PEQU_27403, PEQU_27443, PEQU_27447, PEQU_27449, PEQU_27474, PEQU_27507, PEQU_27521, PEQU_27534, PEQU_27543, PEQU_27598, PEQU_27600, PEQU_27602, PEQU_27606, PEQU_27641, PEQU_27700, PEQU_27708, PEQU_27715, PEQU_27738, PEQU_27741, PEQU_27751,
PEQU_27755, PEQU_27764, PEQU_27771, PEQU_27811, PEQU_27825, PEQU_27829, PEQU_27831, PEQU_27832, PEQU_27838, PEQU_27845, PEQU_27846, PEQU_27850, PEQU_27911, PEQU_27912, PEQU_27913, PEQU_27922, PEQU_27924, PEQU_27939, PEQU_27948, PEQU_27953, PEQU_27963, PEQU_27970, PEQU_27971, PEQU_27986, PEQU_27992,
PEQU_27998, PEQU_28017, PEQU_28035, PEQU_28036, PEQU_28050, PEQU_28055, PEQU_28061, PEQU_28062, PEQU_28069, PEQU_28078, PEQU_28094, PEQU_28101, PEQU_28102, PEQU_28111, PEQU_28118, PEQU_28119, PEQU_28123, PEQU_28163, PEQU_28183, PEQU_28205, PEQU_28220, PEQU_28225, PEQU_28231, PEQU_28280, PEQU_28289,
PEQU_28313, PEQU_28314, PEQU_28317, PEQU_28334, PEQU_28337, PEQU_28367, PEQU_28368, PEQU_28370, PEQU_28411, PEQU_28422, PEQU_28434, PEQU_28439, PEQU_28463, PEQU_28485, PEQU_28491, PEQU_28495, PEQU_28502, PEQU_28507, PEQU_28516, PEQU_28532, PEQU_28534, PEQU_28555, PEQU_28569, PEQU_28585, PEQU_28630,
PEQU_28648, PEQU_28651, PEQU_28653, PEQU_28669, PEQU_28671, PEQU_28676, PEQU_28686, PEQU_28699, PEQU_28706, PEQU_28722, PEQU_28724, PEQU_28725, PEQU_28729, PEQU_28749, PEQU_28752, PEQU_28768, PEQU_28771, PEQU_28773, PEQU_28777, PEQU_28826, PEQU_28833, PEQU_28837, PEQU_28841, PEQU_28842, PEQU_28870,
PEQU_28879, PEQU_28881, PEQU_28889, PEQU_28890, PEQU_28891, PEQU_28892, PEQU_28907, PEQU_28933, PEQU_28954, PEQU_28956, PEQU_28984, PEQU_29009, PEQU_29018, PEQU_29022, PEQU_29047, PEQU_29081, PEQU_29093, PEQU_29146, PEQU_29153, PEQU_29165, PEQU_29180, PEQU_29192, PEQU_29194, PEQU_29215, PEQU_29221,
PEQU_29223, PEQU_29237, PEQU_29242, PEQU_29245, PEQU_29275, PEQU_29282, PEQU_29292, PEQU_29296, PEQU_29313, PEQU_29358, PEQU_29421, PEQU_29427, PEQU_29431, PEQU_29445, PEQU_29477, PEQU_29478, PEQU_29485, PEQU_29514, PEQU_29529, PEQU_29531, PEQU_29539, PEQU_29592, PEQU_29604, PEQU_29606, PEQU_29627,
PEQU_29641, PEQU_29643, PEQU_29645, PEQU_29656, PEQU_29658, PEQU_29664, PEQU_29667, PEQU_29668, PEQU_29676, PEQU_29704, PEQU_29710, PEQU_29712, PEQU_29721, PEQU_29744, PEQU_29749, PEQU_29756, PEQU_29777, PEQU_29790, PEQU_29807, PEQU_29821, PEQU_29842, PEQU_29851, PEQU_29854, PEQU_29855, PEQU_29869,
PEQU_29879, PEQU_29891, PEQU_29914, PEQU_29916, PEQU_29930, PEQU_29944, PEQU_29956, PEQU_29974, PEQU_29996, PEQU_30003, PEQU_30013, PEQU_30017, PEQU_30033, PEQU_30038, PEQU_30040, PEQU_30066, PEQU_30075, PEQU_30076, PEQU_30077, PEQU_30083, PEQU_30101, PEQU_30103, PEQU_30137, PEQU_30202, PEQU_30210,
PEQU_30229, PEQU_30230, PEQU_30235, PEQU_30240, PEQU_30244, PEQU_30279, PEQU_30287, PEQU_30294, PEQU_30306, PEQU_30319, PEQU_30337, PEQU_30338, PEQU_30366, PEQU_30373, PEQU_30376, PEQU_30397, PEQU_30411, PEQU_30414, PEQU_30418, PEQU_30441, PEQU_30447, PEQU_30454, PEQU_30466, PEQU_30474, PEQU_30491,
PEQU_30512, PEQU_30564, PEQU_30569, PEQU_30590, PEQU_30599, PEQU_30601, PEQU_30602, PEQU_30608, PEQU_30632, PEQU_30646, PEQU_30648, PEQU_30649, PEQU_30650, PEQU_30652, PEQU_30657, PEQU_30658, PEQU_30672, PEQU_30689, PEQU_30710, PEQU_30716, PEQU_30718, PEQU_30721, PEQU_30726, PEQU_30729, PEQU_30739,
PEQU_30740, PEQU_30745, PEQU_30750, PEQU_30791, PEQU_30792, PEQU_30802, PEQU_30836, PEQU_30855, PEQU_30867, PEQU_30884, PEQU_30893, PEQU_30899, PEQU_30924, PEQU_30933, PEQU_30957, PEQU_30967, PEQU_30969, PEQU_30977, PEQU_31013, PEQU_31038, PEQU_31063, PEQU_31073, PEQU_31099, PEQU_31136, PEQU_31185,
PEQU_31232, PEQU_31260, PEQU_31277, PEQU_31292, PEQU_31302, PEQU_31329, PEQU_31331, PEQU_31363, PEQU_31364, PEQU_31368, PEQU_31369, PEQU_31372, PEQU_31373, PEQU_31375, PEQU_31383, PEQU_31391, PEQU_31395, PEQU_31438, PEQU_31463, PEQU_31486, PEQU_31487, PEQU_31495, PEQU_31498, PEQU_31513, PEQU_31514,
PEQU_31522, PEQU_31523, PEQU_31533, PEQU_31537, PEQU_31547, PEQU_31581, PEQU_31589, PEQU_31633, PEQU_31638, PEQU_31653, PEQU_31662, PEQU_31674, PEQU_31690, PEQU_31699, PEQU_31736, PEQU_31742, PEQU_31744, PEQU_31745, PEQU_31746, PEQU_31761, PEQU_31763, PEQU_31765, PEQU_31773, PEQU_31776, PEQU_31782,
PEQU_31793, PEQU_31805, PEQU_31808, PEQU_31812, PEQU_31822, PEQU_31842, PEQU_31853, PEQU_31871, PEQU_31886, PEQU_31902, PEQU_31922, PEQU_31924, PEQU_31960, PEQU_31963, PEQU_31965, PEQU_31966, PEQU_31969, PEQU_31983, PEQU_31987, PEQU_32010, PEQU_32018, PEQU_32032, PEQU_32064, PEQU_32066, PEQU_32101,
PEQU_32105, PEQU_32109, PEQU_32110, PEQU_32125, PEQU_32131, PEQU_32137, PEQU_32140, PEQU_32150, PEQU_32178, PEQU_32215, PEQU_32234, PEQU_32243, PEQU_32252, PEQU_32273, PEQU_32274, PEQU_32289, PEQU_32303, PEQU_32320, PEQU_32324, PEQU_32371, PEQU_32374, PEQU_32392, PEQU_32425, PEQU_32428, PEQU_32430,
PEQU_32432, PEQU_32449, PEQU_32474, PEQU_32479, PEQU_32482, PEQU_32496, PEQU_32498, PEQU_32500, PEQU_32501, PEQU_32522, PEQU_32526, PEQU_32547, PEQU_32554, PEQU_32562, PEQU_32586, PEQU_32592, PEQU_32593, PEQU_32595, PEQU_32598, PEQU_32610, PEQU_32611, PEQU_32619, PEQU_32623, PEQU_32638, PEQU_32651,
PEQU_32665, PEQU_32666, PEQU_32669, PEQU_32678, PEQU_32679, PEQU_32698, PEQU_32700, PEQU_32703, PEQU_32706, PEQU_32715, PEQU_32716, PEQU_32717, PEQU_32757, PEQU_32758, PEQU_32779, PEQU_32781, PEQU_32792, PEQU_32795, PEQU_32809, PEQU_32838, PEQU_32869, PEQU_32871, PEQU_32881, PEQU_32889, PEQU_32930,
PEQU_32963, PEQU_32971, PEQU_32988, PEQU_33017, PEQU_33053, PEQU_33068, PEQU_33078, PEQU_33084, PEQU_33152, PEQU_33186, PEQU_33199, PEQU_33215, PEQU_33217, PEQU_33225, PEQU_33232, PEQU_33234, PEQU_33257, PEQU_33271, PEQU_33280, PEQU_33288, PEQU_33321, PEQU_33328, PEQU_33368, PEQU_33375, PEQU_33381,
PEQU_33387, PEQU_33404, PEQU_33409, PEQU_33410, PEQU_33446, PEQU_33456, PEQU_33458, PEQU_33459, PEQU_33469, PEQU_33482, PEQU_33487, PEQU_33507, PEQU_33519, PEQU_33572, PEQU_33576, PEQU_33578, PEQU_33604, PEQU_33605, PEQU_33611, PEQU_33614, PEQU_33620, PEQU_33622, PEQU_33624, PEQU_33628, PEQU_33631,
PEQU_33653, PEQU_33670, PEQU_33679, PEQU_33685, PEQU_33697, PEQU_33720, PEQU_33770, PEQU_33773, PEQU_33787, PEQU_33796, PEQU_33802, PEQU_33803, PEQU_33826, PEQU_33860, PEQU_33869, PEQU_33905, PEQU_33916, PEQU_33928, PEQU_33962, PEQU_33974, PEQU_33975, PEQU_33995, PEQU_34012, PEQU_34013, PEQU_34020,
PEQU_34028, PEQU_34058, PEQU_34081, PEQU_34103, PEQU_34106, PEQU_34107, PEQU_34129, PEQU_34210, PEQU_34213, PEQU_34214, PEQU_34222, PEQU_34233, PEQU_34251, PEQU_34268, PEQU_34276, PEQU_34295, PEQU_34296, PEQU_34315, PEQU_34346, PEQU_34347, PEQU_34361, PEQU_34373, PEQU_34394, PEQU_34402, PEQU_34403,
PEQU_34416, PEQU_34419, PEQU_34439, PEQU_34454, PEQU_34554, PEQU_34566, PEQU_34597, PEQU_34629, PEQU_34631, PEQU_34654, PEQU_34667, PEQU_34698, PEQU_34709, PEQU_34718, PEQU_34729, PEQU_34738, PEQU_34751, PEQU_34758, PEQU_34773, PEQU_34801, PEQU_34812, PEQU_34838, PEQU_34886, PEQU_34905, PEQU_34922,
PEQU_34926, PEQU_34928, PEQU_34934, PEQU_34936, PEQU_34941, PEQU_34950, PEQU_34959, PEQU_34974, PEQU_34981, PEQU_34982, PEQU_34987, PEQU_35045, PEQU_35051, PEQU_35062, PEQU_35065, PEQU_35071, PEQU_35073, PEQU_35094, PEQU_35112, PEQU_35115, PEQU_35116, PEQU_35126, PEQU_35129, PEQU_35145, PEQU_35162,
PEQU_35179, PEQU_35214, PEQU_35215, PEQU_35221, PEQU_35228, PEQU_35251, PEQU_35254, PEQU_35273, PEQU_35279, PEQU_35280, PEQU_35281, PEQU_35310, PEQU_35317, PEQU_35355, PEQU_35377, PEQU_35386, PEQU_35389, PEQU_35404, PEQU_35405, PEQU_35417, PEQU_35418, PEQU_35432, PEQU_35468, PEQU_35473, PEQU_35514,
PEQU_35517, PEQU_35591, PEQU_35595, PEQU_35604, PEQU_35630, PEQU_35641, PEQU_35656, PEQU_35660, PEQU_35662, PEQU_35664, PEQU_35672, PEQU_35679, PEQU_35692, PEQU_35699, PEQU_35741, PEQU_35753, PEQU_35758, PEQU_35763, PEQU_35770, PEQU_35771, PEQU_35793, PEQU_35805, PEQU_35818, PEQU_35834, PEQU_35835,
PEQU_35841, PEQU_35855, PEQU_35864, PEQU_35866, PEQU_35899, PEQU_35911, PEQU_35916, PEQU_35917, PEQU_35922, PEQU_35925, PEQU_35930, PEQU_35931, PEQU_35933, PEQU_35963, PEQU_35964, PEQU_35969, PEQU_35983, PEQU_35988, PEQU_35994, PEQU_36015, PEQU_36024, PEQU_36042, PEQU_36053, PEQU_36056, PEQU_36063,
PEQU_36075, PEQU_36111, PEQU_36115, PEQU_36124, PEQU_36135, PEQU_36173, PEQU_36176, PEQU_36177, PEQU_36212, PEQU_36231, PEQU_36233, PEQU_36293, PEQU_36301, PEQU_36312, PEQU_36327, PEQU_36346, PEQU_36359, PEQU_36366, PEQU_36369, PEQU_36371, PEQU_36382, PEQU_36429, PEQU_36433, PEQU_36449, PEQU_36471,
PEQU_36481, PEQU_36491, PEQU_36492, PEQU_36514, PEQU_36530, PEQU_36546, PEQU_36566, PEQU_36582, PEQU_36583, PEQU_36584, PEQU_36609, PEQU_36613, PEQU_36616, PEQU_36621, PEQU_36645, PEQU_36649, PEQU_36668, PEQU_36670, PEQU_36678, PEQU_36684, PEQU_36685, PEQU_36709, PEQU_36717, PEQU_36721, PEQU_36764,
PEQU_36765, PEQU_36800, PEQU_36813, PEQU_36816, PEQU_36838, PEQU_36875, PEQU_36887, PEQU_36904, PEQU_36931, PEQU_36936, PEQU_36954, PEQU_36961, PEQU_36994, PEQU_37035, PEQU_37037, PEQU_37084, PEQU_37093, PEQU_37102, PEQU_37103, PEQU_37143, PEQU_37146, PEQU_37161, PEQU_37179, PEQU_37189, PEQU_37204,
PEQU_37211, PEQU_37220, PEQU_37221, PEQU_37236, PEQU_37245, PEQU_37254, PEQU_37270, PEQU_37300, PEQU_37307, PEQU_37330, PEQU_37333, PEQU_37338, PEQU_37341, PEQU_37342, PEQU_37349, PEQU_37351, PEQU_37366, PEQU_37376, PEQU_37381, PEQU_37395, PEQU_37399, PEQU_37409, PEQU_37412, PEQU_37416, PEQU_37428,
PEQU_37431, PEQU_37433, PEQU_37440, PEQU_37450, PEQU_37463, PEQU_37473, PEQU_37474, PEQU_37491, PEQU_37496, PEQU_37508, PEQU_37539, PEQU_37550, PEQU_37591, PEQU_37594, PEQU_37618, PEQU_37640, PEQU_37653, PEQU_37680, PEQU_37712, PEQU_37716, PEQU_37722, PEQU_37737, PEQU_37742, PEQU_37762, PEQU_37775,
PEQU_37782, PEQU_37791, PEQU_37812, PEQU_37813, PEQU_37827, PEQU_37864, PEQU_37865, PEQU_37880, PEQU_37881, PEQU_37885, PEQU_37886, PEQU_37898, PEQU_37910, PEQU_37918, PEQU_37930, PEQU_37940, PEQU_37951, PEQU_37954, PEQU_37963, PEQU_37972, PEQU_37983, PEQU_37993, PEQU_37995, PEQU_37998, PEQU_38013,
PEQU_38016, PEQU_38027, PEQU_38029, PEQU_38033, PEQU_38037, PEQU_38039, PEQU_38052, PEQU_38064, PEQU_38072, PEQU_38084, PEQU_38095, PEQU_38100, PEQU_38104, PEQU_38111, PEQU_38124, PEQU_38132, PEQU_38136, PEQU_38137, PEQU_38155, PEQU_38158, PEQU_38165, PEQU_38177, PEQU_38213, PEQU_38219, PEQU_38228,
PEQU_38229, PEQU_38235, PEQU_38247, PEQU_38259, PEQU_38275, PEQU_38282, PEQU_38305, PEQU_38309, PEQU_38312, PEQU_38316, PEQU_38322, PEQU_38334, PEQU_38338, PEQU_38339, PEQU_38349, PEQU_38354, PEQU_38370, PEQU_38402, PEQU_38404, PEQU_38406, PEQU_38415, PEQU_38422, PEQU_38436, PEQU_38438, PEQU_38439,
PEQU_38441, PEQU_38448, PEQU_38466, PEQU_38468, PEQU_38486, PEQU_38507, PEQU_38525, PEQU_38548, PEQU_38553, PEQU_38577, PEQU_38584, PEQU_38585, PEQU_38595, PEQU_38626, PEQU_38643, PEQU_38672, PEQU_38677, PEQU_38683, PEQU_38686, PEQU_38695, PEQU_38724, PEQU_38732, PEQU_38734, PEQU_38746, PEQU_38758,
PEQU_38777, PEQU_38817, PEQU_38819, PEQU_38827, PEQU_38844, PEQU_38856, PEQU_38899, PEQU_38900, PEQU_38903, PEQU_38921, PEQU_38925, PEQU_38934, PEQU_38950, PEQU_38959, PEQU_38996, PEQU_39004, PEQU_39021, PEQU_39024, PEQU_39027, PEQU_39039, PEQU_39074, PEQU_39090, PEQU_39093, PEQU_39109, PEQU_39138,
PEQU_39157, PEQU_39166, PEQU_39172, PEQU_39185, PEQU_39187, PEQU_39192, PEQU_39197, PEQU_39209, PEQU_39216, PEQU_39222, PEQU_39235, PEQU_39239, PEQU_39265, PEQU_39272, PEQU_39282, PEQU_39287, PEQU_39349, PEQU_39360, PEQU_39362, PEQU_39387, PEQU_39392, PEQU_39398, PEQU_39412, PEQU_39427, PEQU_39435,
PEQU_39438, PEQU_39455, PEQU_39476, PEQU_39510, PEQU_39511, PEQU_39532, PEQU_39560, PEQU_39565, PEQU_39576, PEQU_39581, PEQU_39595, PEQU_39607, PEQU_39618, PEQU_39629, PEQU_39630, PEQU_39639, PEQU_39651, PEQU_39662, PEQU_39665, PEQU_39696, PEQU_39727, PEQU_39728, PEQU_39746, PEQU_39747, PEQU_39789,
PEQU_39795, PEQU_39802, PEQU_39807, PEQU_39821, PEQU_39841, PEQU_39850, PEQU_39851, PEQU_39859, PEQU_39860, PEQU_39863, PEQU_39870, PEQU_39875, PEQU_39883, PEQU_39889, PEQU_39892, PEQU_39900, PEQU_39904, PEQU_39912, PEQU_39914, PEQU_39919, PEQU_39942, PEQU_39949, PEQU_39954, PEQU_39969, PEQU_39988,
PEQU_39998, PEQU_40011, PEQU_40052, PEQU_40061, PEQU_40065, PEQU_40076, PEQU_40099, PEQU_40105, PEQU_40115, PEQU_40116, PEQU_40141, PEQU_40143, PEQU_40158, PEQU_40159, PEQU_40170, PEQU_40180, PEQU_40202, PEQU_40204, PEQU_40211, PEQU_40212, PEQU_40213, PEQU_40222, PEQU_40232, PEQU_40257, PEQU_40259,
PEQU_40260, PEQU_40263, PEQU_40281, PEQU_40347, PEQU_40362, PEQU_40369, PEQU_40374, PEQU_40378, PEQU_40380, PEQU_40386, PEQU_40394, PEQU_40399, PEQU_40403, PEQU_40424, PEQU_40445, PEQU_40458, PEQU_40466, PEQU_40473, PEQU_40490, PEQU_40492, PEQU_40506, PEQU_40520, PEQU_40525, PEQU_40535, PEQU_40557,
PEQU_40562, PEQU_40566, PEQU_40575, PEQU_40578, PEQU_40605, PEQU_40611, PEQU_40613, PEQU_40614, PEQU_40615, PEQU_40635, PEQU_40637, PEQU_40662, PEQU_40667, PEQU_40670, PEQU_40671, PEQU_40680, PEQU_40687, PEQU_40692, PEQU_40701, PEQU_40705, PEQU_40706, PEQU_40715, PEQU_40735, PEQU_40750, PEQU_40767,
PEQU_40768, PEQU_40776, PEQU_40787, PEQU_40791, PEQU_40807, PEQU_40810, PEQU_40816, PEQU_40829, PEQU_40832, PEQU_40834, PEQU_40888, PEQU_40889, PEQU_40898, PEQU_40902, PEQU_40905, PEQU_40907, PEQU_40916, PEQU_40919, PEQU_40926, PEQU_40932, PEQU_40937, PEQU_40951, PEQU_40953, PEQU_40965, PEQU_40987,
PEQU_40990, PEQU_40994, PEQU_41039, PEQU_41041, PEQU_41055, PEQU_41058, PEQU_41062, PEQU_41085, PEQU_41100, PEQU_41116, PEQU_41117, PEQU_41137, PEQU_41144, PEQU_41147, PEQU_41164, PEQU_41166, PEQU_41171, PEQU_41173, PEQU_41186, PEQU_41196, PEQU_41201, PEQU_41213, PEQU_41234, PEQU_41248, PEQU_41265,
PEQU_41270, PEQU_41273, PEQU_41291, PEQU_41295, PEQU_41301, PEQU_41308, PEQU_41309, PEQU_41311, PEQU_41314, PEQU_41332, PEQU_41333, PEQU_41347, PEQU_41368, PEQU_41371, PEQU_41374, PEQU_41392, PEQU_41397, PEQU_41414, PEQU_41417, PEQU_41426, PEQU_41431, PEQU_41439, PEQU_41440, PEQU_41442, PEQU_41457,
PEQU_41458, PEQU_41493, PEQU_41498, PEQU_41516, PEQU_41528, PEQU_41549, PEQU_41552, PEQU_41555, PEQU_41570, PEQU_41572, PEQU_41576, PEQU_41582, PEQU_41589, PEQU_41610, PEQU_41625, PEQU_41638, PEQU_41653, PEQU_41669, PEQU_41672, PEQU_41681, PEQU_41687, PEQU_41711, PEQU_41723, PEQU_41743, PEQU_41745,
PEQU_41763, PEQU_41786, PEQU_41791, PEQU_41792, PEQU_41821, PEQU_41835, PEQU_41839, PEQU_41855, PEQU_41860, PEQU_41884, PEQU_41886, PEQU_41894, PEQU_41902, PEQU_41910, PEQU_41926, PEQU_41936, PEQU_41938, PEQU_41942, PEQU_41944, PEQU_41977, PEQU_41984, PEQU_41991, PEQU_41995, PEQU_42000, PEQU_42004,
PEQU_42020, PEQU_42030, PEQU_42042, PEQU_42049, PEQU_42059, PEQU_42060, PEQU_42076, PEQU_42077, PEQU_42080, PEQU_42085, PEQU_42093, PEQU_42096, PEQU_42097, PEQU_42105, PEQU_42110, PEQU_42120, PEQU_42148, PEQU_42167, PEQU_42181, PEQU_42184, PEQU_42197, PEQU_42215, PEQU_42222, PEQU_42223, PEQU_42235,
PEQU_42246, PEQU_42249, PEQU_42257, PEQU_42280, PEQU_42288
